Organism: Zoysia japonica ssp. nagirizaki
Source: MapMan bin assignment (PLAZA 5.0)

Genes assigned to this bin (1):
- Zjn_sc00078.1.g03030.1.am.mk

MapMan bin: Cell cycle organisation > mitosis and meiosis > meiotic recombination > meiotic double strand break initiation > accessory protein (PRD2/MEI4)
Identifier: 13.3.5.2.3
Parent bin: Cell cycle organisation > mitosis and meiosis > meiotic recombination > meiotic double strand break initiation
